DNA damage response > mismatch repair (MMR) > MSH2-x mismatch repair heterodimer components > component MSH7
Quercus lobata, MapMan bin assignment (PLAZA 5.0)

Identifier: 14.7.1.4
Parent bin: DNA damage response > mismatch repair (MMR) > MSH2-x mismatch repair heterodimer components

Genes assigned to this bin (1):
- MSH7 (MUTS homolog 7)
